Pyrimidine degradation in Trabulsiella odontotermitis TBY01

Genome GCF_030053895.1 (Gammaproteobacteria); 7 of 7 orthologous groups present.

- SsuD, Pyrimidine monooxygenase RutA (COG2141; EC 1.14.99.46): QMG90_RS08845 (WP_283283453.1, 381 aa), QMG90_RS19020 (WP_283281248.1, 335 aa)
  (1) uracil + FMNH2 + NADH + O2 = (Z)-3-ureidoacrylate + FMN + NAD(+) + H2O + H(+). (2) thymine + FMNH2 + NADH + O2 = (Z)-2-methylureidoacrylate + FMN + NAD(+) + H2O + H(+)
- PncA, Ureidoacrylate amidohydrolase (COG1335; EC 3.5.1.110): QMG90_RS10075 (WP_283283676.1, 213 aa), QMG90_RS10825 (WP_283283803.1, 208 aa), QMG90_RS11060 (WP_283283940.1, 233 aa), QMG90_RS12940 (WP_283280051.1, 188 aa), QMG90_RS16725 (WP_283280771.1, 177 aa)
  (1) (Z)-3-ureidoacrylate + H2O + H(+) = (Z)-3-aminoacrylate + NH4(+) + CO2. (2) (Z)-2-methylureidoacrylate + H2O + H(+) = (Z)-2-methylaminoacrylate + NH4(+) + CO2
- RidA, Enamine deaminase RidA (COG0251; EC 3.5.99.10): QMG90_RS09175 (WP_283283516.1, 153 aa), QMG90_RS12640 (WP_049847790.1, 114 aa), QMG90_RS15835 (WP_283280583.1, 140 aa), QMG90_RS16310 (WP_283280692.1, 131 aa), QMG90_RS18830 (WP_283281203.1, 130 aa), QMG90_RS19130 (WP_283281275.1, 128 aa)
  (1) 2-iminobutanoate + H2O = 2-oxobutanoate + NH4(+). (2) 2-iminopropanoate + H2O = pyruvate + NH4(+)
- NfnB, Malonic semialdehyde reductase (COG0778; EC 1.1.1.298): QMG90_RS10090 (WP_283283679.1, 183 aa), QMG90_RS14120 (WP_283280267.1, 240 aa), QMG90_RS15465 (WP_283280514.1, 217 aa), QMG90_RS19780 (WP_023102499.1, 276 aa)
  3-hydroxypropanoate + NADP(+) = 3-oxopropanoate + NADPH + H(+)
- YdfG, 3-hydroxy acid dehydrogenase (COG4221; 1.1.1.298;EC 1.1.1.381): QMG90_RS11315 (WP_283279715.1, 248 aa), QMG90_RS19945 (WP_023102467.1, 250 aa)
  3-hydroxypropanoate + NADP(+) = 3-oxopropanoate + NADPH + H(+); L-allo-threonine + NADP(+) = aminoacetone + CO2 + NADPH
- RutF, NADH-flavin reductase (COG1853; EC 1.5.1.42): QMG90_RS02990 (WP_283282656.1, 171 aa), QMG90_RS11070 (WP_283283849.1, 192 aa), QMG90_RS14400 (WP_283283970.1, 204 aa), QMG90_RS16245 (WP_283283987.1, 181 aa)
  FMNH2 + NAD(+) = FMN + NADH + 2 H(+)
- UraA, Xanthine/uracil permease (COG2233): QMG90_RS02815 (WP_283282626.1, 483 aa), QMG90_RS02840 (WP_283282631.1, 464 aa), QMG90_RS06740 (WP_283283104.1, 429 aa), QMG90_RS21350 (WP_283281751.1, 463 aa)
